RNA biosynthesis > RNA polymerase II-dependent transcription > transcription co-activation > SAGA complex > DUB histone deubiquitinating module > component SUS1/ENY2
Tarenaya hassleriana, MapMan bin assignment (PLAZA 5.0)

Identifier: 15.3.4.3.2.3
Parent bin: RNA biosynthesis > RNA polymerase II-dependent transcription > transcription co-activation > SAGA complex > DUB histone deubiquitinating module

Genes assigned to this bin (1):
- THA.LOC104823981
